DIBOA-glucoside biosynthesis

Organism: Oryza barthii
Source: ObarthiiCyc enzyme list, placed on PMN pathways by enzyme name (computationally predicted pathway/genome database)

Identifier: PWY-6949
Synonyms: DIBOA biosynthesis; DIBOA-Glc biosynthesis
Pathway class: Phytoalexin Biosynthesis
Linked pathways: DIMBOA-glucoside biosynthesis
Expected taxonomic range: Magnoliopsida
Expected taxonomic range: Magnoliopsida
References: PMID 11556781, 10385992, 12620350, 9235894, 18192444, 19577780, 10804466, 12239364

Summary (from the reference record of this pathway):
General Background Benzoxazinoids were identified in the early 1960s as secondary metabolites of the grasses (including the major agricultural crops maize (Zea mays), wheat (Triticum aestivum), and rye (Secale cereale)) that function as natural pesticides and exhibit allelopathic properties [PMID 10804466]. Benzoxazinoids are synthesized in two subfamilies of the Poaceae and sporadically in single species of the dicots [PMID 19577780]. They play an important role in defense against pests such as insects, pathogenic fungi and bacteria. The most common benzoxazinoids are DIBOA and DIMBOA. Since the aglycone benzoxazinoids are autotoxic, they are stored in glucosylated forms that have reduced chemical reactivity [PMID 10804466]. The glucosides are stored in the vacuoles [PMID 12239364]. This allows the plants to store the toxic compounds in anticipation of pathogen attacks, prompting the suggestion to name these compounds "phytoanticipins". About This Pathway The synthesis of benzoxazinoids starts with the cleavage of indole-3-glycerol phosphate (an intermediate in tryptophan biosynthesis) to form indole. Indole is a volatile compound and can be used, in conjunction with several terpenoids, to form cocktails of volatile products that are used in parasitic defense [PMID 11556781]. However, indole can be directed to the pathway described here, where is it converted into benzoxazinoids by a series of cytochrome P450-dependent monooxygenases. In successive reactions catalyzed by Bx2, Bx3, Bx4 and Bx5 four oxygen atoms are introduced into the indole moiety, producing DIBOA, whichis glucosylated by the enzymes Bx8 and Bx9, forming DIBOA-β-D-glucoside. DIBOA is the main benzoxazinoid in barley. Some plants, like maize, continue by modifying DIBOA-β-D-glucoside into DIMBOA-β-D-glucoside. This is described in pathway DIMBOA-glucoside biosynthesis.

Steps:
1. (1S,2R)-1-C-(indol-3-yl)glycerol 3-phosphate => indole + D-glyceraldehyde 3-phosphate (EC 4.1.2.8; RXN0-2381)
   enzyme: indoleglycerol phosphate aldolase, encoded by OBART08G02260, OBART06G21830, OBART03G37380, OBART03G37390, OBART03G40880, OBART07G05270
2. indole + dioxygen + a reduced [NADPH-hemoprotein reductase] => indolin-2-one + an oxidized [NADPH-hemoprotein reductase] + H2O (EC 1.14.14.153; RXN-6681)
   enzyme: indole monooxygenase, encoded by OBART11G13010, OBART06G12960, OBART08G00400, OBART08G00430, OBART08G00450, OBART08G00470
3. indolin-2-one + dioxygen + a reduced [NADPH-hemoprotein reductase] => 3-hydroxyindolin-2-one + an oxidized [NADPH-hemoprotein reductase] + H2O (EC 1.14.14.157; RXN-6682)
   enzyme: indolin-2-one monooxygenase, encoded by OBART08G00410
4. 3-hydroxyindolin-2-one + dioxygen + a reduced [NADPH-hemoprotein reductase] => HBOA + an oxidized [NADPH-hemoprotein reductase] + H2O (EC 1.14.14.109; RXN-6683)
   enzyme: 3-hydroxyindolin-2-one monooxygenase, encoded by OBART11G13110, OBART08G00420
5. HBOA + dioxygen + a reduced [NADPH-hemoprotein reductase] => DIBOA + an oxidized [NADPH-hemoprotein reductase] + H2O + H+ (EC 1.14.14.110; RXN-6684)
   no enzyme is linked to this step in the database
6. UDP-α-D-glucose + DIBOA => DIBOA-β-D-glucoside + UDP (EC 2.4.1.202; RXN-7021)
   enzyme: DIBOA 2-D-glucosyltransferase, encoded by OBART11G12060, OBART11G12180, OBART03G21390, OBART08G16660, OBART07G08450, OBART07G08470, OBART04G19170

Genes (22): OBART08G02260, OBART06G21830, OBART03G37380, OBART03G37390, OBART03G40880, OBART07G05270, OBART11G13010, OBART06G12960, OBART08G00400, OBART08G00430, OBART08G00450, OBART08G00470, OBART08G00410, OBART11G13110, OBART08G00420, OBART11G12060, OBART11G12180, OBART03G21390, OBART08G16660, OBART07G08450, OBART07G08470, OBART04G19170
